Molybdopterin biosynthesis in Tetrasphaera HKS02

Genome GCF_009707485.1 (Actinomycetota); 8 of 12 orthologous groups present.

- ModA, ABC-type molybdate transport system, periplasmic component (COG0725): GKE56_RS14980 (WP_154685227.1, 270 aa)
- MoaA, GTP 3',8-cyclase MoaA (COG2896; EC 4.1.99.22): GKE56_RS04235 (WP_154683478.1, 348 aa)
  GTP + AH2 + S-adenosyl-L-methionine = (8S)-3',8-cyclo-7,8-dihydroguanosine 5'-triphosphate + 5'-deoxyadenosine + L-methionine + A + H(+)
- MoaC, Molybdenum cofactor biosynthesis enzyme MoaC (COG0315; EC 4.6.1.17): GKE56_RS15635 (WP_154685843.1, 143 aa)
  (8S)-3',8-cyclo-7,8-dihydroguanosine 5'-triphosphate = cyclic pyranopterin phosphate + diphosphate
- MoaE, Molybdopterin synthase catalytic subunit MoaE (COG0314; EC 2.8.1.12): GKE56_RS09575 (WP_230208871.1, 155 aa)
  2 [molybdopterin-synthase sulfur-carrier protein]-C-terminal-Gly-aminoethanethioate + cyclic pyranopterin phosphate + H2O = molybdopterin + 2 [molybdopterin-synthase sulfur-carrier protein]-C-terminal Gly-Gly + 2 H(+)
- MobA, Molybdopterin-guanine dinucleotide biosynthesis protein A (COG0746; EC 2.7.7.77): GKE56_RS13470 (WP_154684966.1, 192 aa)
  Mo-molybdopterin + GTP + H(+) = Mo-molybdopterin guanine dinucleotide + diphosphate
- ThiF, Molybdopterin biosynthesis adenylyltransferase (COG0476; EC 2.7.7.80): GKE56_RS09670 (WP_154684369.1, 407 aa)
  [molybdopterin-synthase sulfur-carrier protein]-C-terminal Gly-Gly + ATP + H(+) = [molybdopterin-synthase sulfur-carrier protein]-C-terminal Gly-Gly-AMP + diphosphate
- MoeA, Molybdopterin Mo-transferase (COG0303; EC 2.10.1.1): GKE56_RS15630 (WP_230209026.1, 420 aa)
  adenylyl-molybdopterin + molybdate = Mo-molybdopterin + AMP + H(+)
- MoaB, Molybdopterin adenylyltransferase MoaB/MogA (COG0521; EC 2.7.7.75): GKE56_RS15640 (WP_154685329.1, 158 aa)
  molybdopterin + ATP + H(+) = adenylyl-molybdopterin + diphosphate
Not found in this genome: ModB (COG4149), ModC (COG4148), MoaD (COG1977), MobB (COG1763)
